Organism: Danio rerio. Proteins placed by automatic annotation (unreviewed entries).

Sub-pathway: S-adenosylmethioninamine from S-adenosyl-L-methionine
Step 1 of 1: adenosylmethionine decarboxylase (EC 4.1.1.50). Genes: amd1 (Q7ZVU7)
  S-adenosyl-L-methionine + H(+) = S-adenosyl 3-(methylsulfanyl)propylamine + CO2 [RHEA:15981]

Not placed at a step:
Other members. Genes: amd1 (A0A8M1NT32)

Pathway: S-adenosylmethioninamine biosynthesis (amine and polyamine biosynthesis) in Danio rerio.
